Siroheme biosynthesis in Pseudoxanthomonas taiwanensis J19

Class: Porphyrin-containing compound metabolism. Proteins placed by automatic annotation (unreviewed entries).

Sub-pathway: sirohydrochlorin from precorrin-2
Step 1 of 1: precorrin-2 dehydrogenase (EC 1.3.1.76). Genes: L613_004700000240 (A0A562D913)
  precorrin-2 + NAD(+) = sirohydrochlorin + NADH + 2 H(+) [RHEA:15613]

Not placed at a step:
Other members. Genes: L613_000700000290 (A0A562D5E1), L613_002000000010 (A0A562DZE7)
